# Quorum sensing - Duganella zoogloeoides
KEGG pathway dzo02024
Organism: Duganella zoogloeoides (Prokaryotes > Bacteria > Betaproteobacteria > Duganella)
Genes are placed on KEGG's reference pathway by orthology. The organism may not use every step.
Class: Cellular Processes > Cellular community - prokaryotes

[Interactions and regulation (reference wiring, genes placed by orthology)]
- cqsA is linked to SR858_04805 [cqsS] via CAI-1.
- SR858_01535 [qseC]/SR858_13805 [qseC]/SR858_16635 [qseC] activates SR858_13800 [qseB]/SR858_16640 [qseB], kdpE and SR858_06130 [glrR] by phosphorylation.
- SR858_13800 [qseB]/SR858_16640 [qseB] induces expression of flhD and flhC.
- SR858_06140 [glrK] activates SR858_06130 [glrR] by phosphorylation.

[Genes]
- cqsA (SR858_04810): alpha-hydroxyketone-type quorum-sensing autoinducer synthase [K10915; EC 2.3.-.-]
- SR858_04805: HAMP domain-containing sensor histidine kinase [K10916; EC 2.7.13.3, 3.1.3.-]
- hfq (SR858_18380): RNA chaperone Hfq [K03666]
- trpE (SR858_01665): anthranilate synthase component I [K01657; EC 4.1.3.27]
- SR858_01660: aminodeoxychorismate/anthranilate synthase component II [K01658; EC 4.1.3.27]
- SR858_06805: glycosyltransferase [K18101; EC 2.4.1.-]
- SR858_03030: 3-deoxy-7-phosphoheptulonate synthase [K01626; EC 2.5.1.54]
- aroG (SR858_20950): 3-deoxy-7-phosphoheptulonate synthase AroG [K01626; EC 2.5.1.54]
- SR858_01535: ATP-binding protein [K07645; EC 2.7.13.3]
- SR858_13805: ATP-binding protein [K07645; EC 2.7.13.3]
- SR858_16635: sensor histidine kinase [K07645; EC 2.7.13.3]
- SR858_13800: response regulator transcription factor [K07666]
- SR858_16640: response regulator transcription factor [K07666]
- SR858_06140: HAMP domain-containing sensor histidine kinase [K07711; EC 2.7.13.3]
- SR858_06130: sigma 54-interacting transcriptional regulator [K07715]
- flhD (SR858_17245): flagellar transcriptional regulator FlhD [K02403]
- flhC (SR858_17240): flagellar transcriptional regulator FlhC [K02402]
- kdpE (SR858_22625): two-component system response regulator KdpE [K07667]
- SR858_03895: branched-chain amino acid ABC transporter substrate-binding protein [K01999]
- SR858_04325: branched-chain amino acid ABC transporter substrate-binding protein [K01999]
- SR858_08430: ABC transporter substrate-binding protein [K01999]
- SR858_08495: ABC transporter substrate-binding protein [K01999]
- SR858_11645: branched-chain amino acid ABC transporter substrate-binding protein [K01999]
- SR858_13160: ABC transporter substrate-binding protein [K01999]
- SR858_23105: branched-chain amino acid ABC transporter substrate-binding protein [K01999]
- SR858_26190: ABC transporter substrate-binding protein [K01999]
- SR858_04550: branched-chain amino acid ABC transporter permease [K01997]
- SR858_08460: branched-chain amino acid ABC transporter permease [K01997]
- SR858_26185: branched-chain amino acid ABC transporter permease [K01997]
- SR858_04555: ABC transporter ATP-binding protein [K01998]
- SR858_08465: branched-chain amino acid ABC transporter permease [K01998]
- SR858_26180: branched-chain amino acid ABC transporter permease [K01998]
- SR858_04560: ABC transporter ATP-binding protein [K01995]
- SR858_08470: ABC transporter ATP-binding protein [K01995]
- SR858_26200: ABC transporter ATP-binding protein [K01995]
- SR858_04565: ABC transporter ATP-binding protein [K01996]
- SR858_08475: ABC transporter ATP-binding protein [K01996]
- SR858_26195: ABC transporter ATP-binding protein [K01996]
- SR858_08300: pectate lyase precursor [K01728; EC 4.2.2.2]
- SR858_13095: hypothetical protein [K01728; EC 4.2.2.2]
- SR858_05840: Ig-like domain repeat protein [K20276]
- SR858_00125: long-chain-fatty-acid--CoA ligase [K01897; EC 6.2.1.3]
- SR858_00130: long-chain-fatty-acid--CoA ligase [K01897; EC 6.2.1.3]
- SR858_16625: response regulator [K13815]
- SR858_02515: Crp/Fnr family transcriptional regulator [K10914]
- SR858_27230: cyclic nucleotide-binding domain-containing protein [K10914]
- ribA (SR858_17615): GTP cyclohydrolase II [K01497; EC 3.5.4.25]
- ribD (SR858_18845): bifunctional diaminohydroxyphosphoribosylaminopyrimidine deaminase/5-amino-6-(5-phosphoribosylamino)uracil reductase RibD [K11752; EC 3.5.4.26, 1.1.1.193]
- SR858_15245: efflux RND transporter periplasmic adaptor subunit [K18306]
- SR858_15240: MexW/MexI family multidrug efflux RND transporter permease subunit [K18307]
- SR858_03925: efflux transporter outer membrane subunit [K18139]
- SR858_08270: efflux transporter outer membrane subunit [K18139]
- adeC (SR858_18770): AdeC/AdeK/OprM family multidrug efflux complex outer membrane factor [K18139]
- SR858_13110: ABC transporter substrate-binding protein [K02035]
- SR858_13115: ABC transporter permease [K02033]
- SR858_13120: ABC transporter permease [K02034]
- SR858_13125: ATP-binding cassette domain-containing protein [K02031]
- yidC (SR858_27560): membrane protein insertase YidC [K03217]
- secE (SR858_24685): preprotein translocase subunit SecE [K03073]
- secG (SR858_17780): preprotein translocase subunit SecG [K03075]
- secY (SR858_24255): preprotein translocase subunit SecY [K03076]
- yajC (SR858_00215): preprotein translocase subunit YajC [K03210]
- secA (SR858_21730): preprotein translocase subunit SecA [K03070; EC 7.4.2.8]
- ftsY (SR858_21885): signal recognition particle-docking protein FtsY [K03110]
- secB (SR858_25045): protein-export chaperone SecB [K03071]
- ffh (SR858_22555): signal recognition particle protein [K03106; EC 3.6.5.4]
